MapMan bin: Enzyme classification > EC_5 isomerases > EC_5.3 intramolecular oxidoreductase
Species: Cucumis sativus
Database: MapMan bin assignment (MapMan store resource 536)
Identifier: 50.5.3
Parent bin: Enzyme classification > EC_5 isomerases

Genes assigned to this bin (1):
- csav3_2g008080
